# Carbon fixation pathways in prokaryotes - Owenweeksia hongkongensis
KEGG pathway oho00720
Organism: Owenweeksia hongkongensis (Prokaryotes > Bacteria > Bacteroidota > Owenweeksia)
The steps and any description are KEGG's general ones. This genome's genes are matched to them by orthology.
Class: Metabolism > Energy metabolism

Carbon fixation is an important pathway for autotrophs living in various environments. Plants and cyanobacteria fix CO2 as organic compounds using solar energy mainly by the reductive pentose phosphate cycle (also called Calvin cycle, Calvin-Benson cycle, or Calvin-Benson-Bassham cycle). There are, at least, five additional carbon fixation pathways known to exist in autotrophic bacteria and archaea, which differ in reducing compounds, energy source, and oxygen sensitivity of enzymes. (i) The reductive citric acid cycle (Arnon-Buchanan cycle) is found in microaerophiles and anaerobes, such as green sulfur bacteria. In one complete turn of this cycle, four molecules of CO2 are fixed by the enzymes that are sensitive to oxygen, resulting in the production of one molecule of oxaloacetate, which is itself an intermediate of the cycle. (ii) The reductive acetyl-CoA pathway (Wood-Ljungdahl pathway) is found in strictly anaerobic bacteria and archaea (Proteobacteria, Planctomycetes, Spirochaetes, and Euryarchaeota), some of which are methane-forming. A bifunctional enzyme, carbon monoxide dehydrogenase/acetyl-CoA synthase, catalyzes the reactions from CO2 to CO and from CO2 to a methyl group, and then to generate acetyl-CoA. (iii) The 3-hydroxypropionate bicycle is found in some green non-sulphur bacteria of the family Chloroflexaceae. In one complete turn of this bicycle, three molecules of bicarbonate are converted into one molecule of pyruvate. In addition, this bicycle provides the secondary benefit of useful intermediates for biosynthesis: acetyl-CoA, glyoxylate, and succinyl-CoA. (iv) The hydroxypropionate-hydroxybutyrate cycle is found in aerobic Crenarchaeota, Acidianus, Metallosphaera, and Sulfolobales. Some of the intermediates and the carboxylation reactions are the same as in the 3-hydroxypropionate bicycle. One complete turn of this cycle generates two molecules of acetyl-CoA, one of which is reutilized in the the cycle and the other is removed for cell material biosynthesis. (v) The dicarboxylate-hydroxybutyrate cycle was named after its intermediates: succinate (a kind of dicarboxylate) and hydroxybutyrate. This cycle has been found only in Ignicoccus hospitals, a strictly anaerobic hyperthermophilic archaea. Recent genome study suggests that this cycle may exist in Desulfurococcales (to which Ignicoccus belongs) and Thermoproteales (a taxon close to the origin of archaea). The first half of the cycle, from acetyl-CoA to succinate-CoA, corresponds to the reductive citric acid cycle and the latter half of the cycle, from succinate-CoA to two molecules of acetyl-CoA, corresponds to the hydroxypropionate-hydroxybutyrate cycle.

## Reductive citrate cycle (Arnon-Buchanan cycle) (module M00173, partly present)
1. Acetyl-CoA => Pyruvate. 2 Reduced ferredoxin + Acetyl-CoA + CO2 + 2 H+ <=> 2 Oxidized ferredoxin + Pyruvate + CoA (R01196, EC 1.2.7.11). Catalysed by 2-oxoglutarate/2-oxoacid ferredoxin oxidoreductase subunit alpha: Oweho_1961; 2-oxoglutarate/2-oxoacid ferredoxin oxidoreductase subunit beta: Oweho_1963.
2. Pyruvate => Phosphoenolpyruvate. Reaction R00199 or R00206. No gene is listed for this step.
3. Phosphoenolpyruvate => Oxaloacetate. Reaction R00345. No gene is listed for this step.
Alternative to steps 2-3: Pyruvate => Oxaloacetate. ATP + Pyruvate + HCO3- <=> ADP + Orthophosphate + Oxaloacetate (R00344, EC 6.4.1.1). Catalysed by pyruvate carboxylase: Oweho_2935.
4. Oxaloacetate => (S)-Malate. (S)-Malate + NAD+ <=> Oxaloacetate + NADH + H+ (R00342, EC 1.1.1.37). Catalysed by malate dehydrogenase: Oweho_0241.
5. (S)-Malate <=> Fumarate. (S)-Malate <=> Fumarate + H2O (R01082, EC 4.2.1.2). Catalysed by fumarate hydratase, class II: Oweho_1627.
6. Fumarate <=> Succinate. Quinone + Succinate <=> Hydroquinone + Fumarate (R02164, EC 1.3.5.1). Catalysed by succinate dehydrogenase flavoprotein subunit: Oweho_2662; succinate dehydrogenase iron-sulfur subunit: Oweho_2664; succinate dehydrogenase cytochrome b subunit: Oweho_2661.
7. Succinate => Succinyl-CoA. ATP + Succinate + CoA <=> ADP + Orthophosphate + Succinyl-CoA (R00405, EC 6.2.1.5). Catalysed by succinyl-CoA synthetase alpha subunit: Oweho_0795; succinyl-CoA synthetase beta subunit: Oweho_0814.
8. Succinyl-CoA => 2-Oxoglutarate. 2 Reduced ferredoxin + Succinyl-CoA + CO2 + 2 H+ <=> 2 Oxidized ferredoxin + 2-Oxoglutarate + CoA (R01197, EC 1.2.7.11, 1.2.7.3). Catalysed by 2-oxoglutarate/2-oxoacid ferredoxin oxidoreductase subunit alpha: Oweho_1961; 2-oxoglutarate/2-oxoacid ferredoxin oxidoreductase subunit beta: Oweho_1963.
9. 2-Oxoglutarate => Isocitrate. Isocitrate + NADP+ <=> 2-Oxoglutarate + CO2 + NADPH + H+ (R00267, EC 1.1.1.42). Catalysed by isocitrate dehydrogenase: Oweho_0558.
10. Isocitrate => cis-Aconitate. Isocitrate <=> cis-Aconitate + H2O (R01900, EC 4.2.1.3). Catalysed by aconitate hydratase: Oweho_1302; aconitate hydratase 2 / 2-methylisocitrate dehydratase: Oweho_1301.
11. cis-Aconitate => Citrate. Citrate <=> cis-Aconitate + H2O (R01325, EC 4.2.1.3). Catalysed by aconitate hydratase: Oweho_1302; aconitate hydratase 2 / 2-methylisocitrate dehydratase: Oweho_1301.
12. Citrate => (3S)-Citryl-CoA. Reaction R01322. No gene is listed for this step.
13. (3S)-Citryl-CoA => Oxaloacetate + Acetyl-CoA. Reaction R00354. No gene is listed for this step.

## Further reactions
Acetyl-CoA => Malonyl-CoA. ATP + Acetyl-CoA + HCO3- <=> ADP + Orthophosphate + Malonyl-CoA (R00742, EC 6.4.1.2). Catalysed by acetyl-CoA carboxylase, biotin carboxylase subunit: Oweho_2189; acetyl-CoA carboxylase carboxyl transferase subunit alpha: Oweho_1753; acetyl-CoA carboxylase carboxyl transferase subunit beta: Oweho_1515; acetyl-CoA carboxylase biotin carboxyl carrier protein: Oweho_2190.
(S)-Methylmalonyl-CoA => (R)-Methylmalonyl-CoA. (R)-Methylmalonyl-CoA <=> (S)-Methylmalonyl-CoA (R02765, EC 5.1.99.1). Catalysed by methylmalonyl-CoA/ethylmalonyl-CoA epimerase: Oweho_2095.
(R)-Methylmalonyl-CoA <=> Succinyl-CoA (R00833, EC 5.4.99.2). Catalysed by methylmalonyl-CoA mutase: Oweho_1495, Oweho_1496.
Acetoacetyl-CoA => Acetyl-CoA. 2 Acetyl-CoA <=> CoA + Acetoacetyl-CoA (R00238, EC 2.3.1.9). Catalysed by acetyl-CoA C-acetyltransferase: Oweho_1078.
10-Formyltetrahydrofolate => 5,10-Methenyltetrahydrofolate. 5,10-Methenyltetrahydrofolate + H2O <=> 10-Formyltetrahydrofolate + H+ (R01655, EC 3.5.4.9). Catalysed by methylenetetrahydrofolate dehydrogenase (NADP+) / methenyltetrahydrofolate cyclohydrolase: Oweho_0915.
5,10-Methenyltetrahydrofolate => 5,10-Methylenetetrahydrofolate. 5,10-Methylenetetrahydrofolate + NADP+ <=> 5,10-Methenyltetrahydrofolate + NADPH (R01220, EC 1.5.1.5). Catalysed by methylenetetrahydrofolate dehydrogenase (NADP+) / methenyltetrahydrofolate cyclohydrolase: Oweho_0915.
5,10-Methylenetetrahydrofolate => 5-Methyltetrahydrofolate. 5-Methyltetrahydrofolate + NAD+ <=> 5,10-Methylenetetrahydrofolate + NADH + H+ (R07168, EC 1.5.1.54). Catalysed by methylenetetrahydrofolate reductase (NADH): Oweho_3158.
Acetate => Acetyl-CoA. ATP + Acetate + CoA <=> AMP + Diphosphate + Acetyl-CoA (R00235, EC 6.2.1.1). Catalysed by acetyl-CoA synthetase: Oweho_1612.
